A KEGG organism pathway
Organism: Gossypium hirsutum (upland cotton) (Eukaryotes > Plants > Eudicots > Mallow family)
Derived from the reference map by orthology, which does not show that the pathway is active here.

Genes:
107887709: homocysteine S-methyltransferase 1-like [K00547; EC 2.1.1.10]
107909578: homocysteine S-methyltransferase 1 [K00547; EC 2.1.1.10]
107914791: homocysteine S-methyltransferase 2 [K00547; EC 2.1.1.10]
107927633: homocysteine S-methyltransferase 3-like [K00547; EC 2.1.1.10]
107951360: homocysteine S-methyltransferase 2 isoform X1 [K00547; EC 2.1.1.10]
107890500: serine hydroxymethyltransferase 4 [K00600; EC 2.1.2.1]
107891094: serine hydroxymethyltransferase 6-like [K00600; EC 2.1.2.1]
107891834: serine hydroxymethyltransferase, mitochondrial [K00600; EC 2.1.2.1]
107901493: serine hydroxymethyltransferase 3, chloroplastic [K00600; EC 2.1.2.1]
107901893: serine hydroxymethyltransferase 1, mitochondrial [K00600; EC 2.1.2.1]
107905031: serine hydroxymethyltransferase 7 [K00600; EC 2.1.2.1]
107906992: serine hydroxymethyltransferase 3, chloroplastic [K00600; EC 2.1.2.1]
107908767: serine hydroxymethyltransferase 6 [K00600; EC 2.1.2.1]
107910342: serine hydroxymethyltransferase 2, mitochondrial [K00600; EC 2.1.2.1]
107910588: serine hydroxymethyltransferase 7 [K00600; EC 2.1.2.1]
107914785: serine hydroxymethyltransferase 4 [K00600; EC 2.1.2.1]
107924076: LOW QUALITY PROTEIN: serine hydroxymethyltransferase 7 [K00600; EC 2.1.2.1]
107927934: serine hydroxymethyltransferase 6-like [K00600; EC 2.1.2.1]
107942782: serine hydroxymethyltransferase 7 [K00600; EC 2.1.2.1]
107943813: serine hydroxymethyltransferase 4-like [K00600; EC 2.1.2.1]
107951434: serine hydroxymethyltransferase 7 isoform X1 [K00600; EC 2.1.2.1]
107952202: serine hydroxymethyltransferase 2, mitochondrial [K00600; EC 2.1.2.1]
107962865: serine hydroxymethyltransferase 3, chloroplastic isoform X1 [K00600; EC 2.1.2.1]
121222201: serine hydroxymethyltransferase 4 [K00600; EC 2.1.2.1]
107900458: folylpolyglutamate synthase isoform X1 [K01930; EC 6.3.2.17]
107900459: folylpolyglutamate synthase [K01930; EC 6.3.2.17]
107962034: folylpolyglutamate synthase [K01930; EC 6.3.2.17]
107895444: 5-formyltetrahydrofolate cyclo-ligase, mitochondrial-like [K01934; EC 6.3.3.2]
107916295: 5-formyltetrahydrofolate cyclo-ligase, mitochondrial isoform X2 [K01934; EC 6.3.3.2]
107922504: 5-formyltetrahydrofolate cyclo-ligase-like protein COG0212 [K01934; EC 6.3.3.2]
107927316: 5-formyltetrahydrofolate cyclo-ligase, mitochondrial [K01934; EC 6.3.3.2]
107945260: 5-formyltetrahydrofolate cyclo-ligase, mitochondrial isoform X1 [K01934; EC 6.3.3.2]
121229628: 5-formyltetrahydrofolate cyclo-ligase-like protein COG0212 [K01934; EC 6.3.3.2]
107913560: ABC transporter C family member 14-like [K05666]
107944636: ABC transporter C family member 10 [K05666]
107951157: ABC transporter C family member 10 isoform X1 [K05666]
107887162: ABC transporter G family member 11 [K05681]
107887438: ABC transporter G family member 1-like isoform X1 [K05681]
107887935: ABC transporter G family member 1-like [K05681]
107888524: ABC transporter G family member 10-like [K05681]
107889290: ABC transporter G family member 23-like [K05681]
107889460: ABC transporter G family member 22-like [K05681]
107890247: ABC transporter G family member 8 [K05681]
107891207: ABC transporter G family member 22-like isoform X1 [K05681]
107891379: ABC transporter G family member 25 [K05681]
107891418: ABC transporter G family member 13 isoform X1 [K05681]
107891447: ABC transporter G family member 23-like [K05681]
107891837: ABC transporter G family member STR2-like [K05681]
107897257: ABC transporter G family member 1-like [K05681]
107898819: ABC transporter G family member 20-like [K05681]
107899877: ABC transporter G family member 14 [K05681]
107902564: ABC transporter G family member 25-like [K05681]
107903548: ABC transporter G family member 9-like isoform X1 [K05681]
107905981: ABC transporter G family member STR2-like [K05681]
107906699: ABC transporter G family member 15 [K05681]
107908428: ABC transporter G family member 11-like [K05681]
107908950: ABC transporter G family member 1-like [K05681]
107913453: ABC transporter G family member 1 isoform X1 [K05681]
107913456: ABC transporter G family member 1-like [K05681]
107916553: ABC transporter G family member 7 [K05681]
107916807: ABC transporter G family member 10-like [K05681]
107916837: ABC transporter G family member 9 [K05681]
107916851: ABC transporter G family member 10-like [K05681]
107916914: ABC transporter G family member 9-like [K05681]
107919480: ABC transporter G family member 26 isoform X1 [K05681]
107922192: ABC transporter G family member 7 [K05681]
107922265: ABC transporter G family member 22 [K05681]
107923750: ABC transporter G family member STR-like [K05681]
107925504: ABC transporter G family member 22 isoform X1 [K05681]
107925986: ABC transporter G family member 6-like [K05681]
107926018: ABC transporter G family member 6-like [K05681]
107926193: ABC transporter G family member 26-like isoform X1 [K05681]
107926695: ABC transporter G family member 11 [K05681]
107928227: ABC transporter G family member 22 isoform X1 [K05681]
107929456: ABC transporter G family member 14-like [K05681]
107935811: ABC transporter G family member 5 [K05681]
107940425: ABC transporter G family member 22 isoform X1 [K05681]
107943254: ABC transporter G family member 9-like isoform X2 [K05681]
107946468: ABC transporter G family member 21 [K05681]
107946823: ABC transporter G family member 14-like [K05681]
107947361: ABC transporter G family member 14-like [K05681]
107947775: ABC transporter G family member 1-like [K05681]
107950681: ABC transporter G family member 22 isoform X1 [K05681]
107952010: ABC transporter G family member 22 isoform X1 [K05681]
107953329: ABC transporter G family member 11 [K05681]
107957097: ABC transporter G family member 6-like [K05681]
107957475: ABC transporter G family member 25-like [K05681]
107959300: ABC transporter G family member 15 [K05681]
107959623: ABC transporter G family member 5 [K05681]
107959900: ABC transporter G family member 6-like [K05681]
121209549: ABC transporter G family member 20-like [K05681]
121211013: ABC transporter G family member 21-like [K05681]
121216409: ABC transporter G family member 6-like [K05681]
121221312: ABC transporter G family member 1-like [K05681]

The pathway described above: Folate transport and metabolism - Gossypium hirsutum (upland cotton)
KEGG pathway ghi04981
Class: Organismal Systems > Digestive system
